Organism: Chrysemys picta bellii. Proteins placed by automatic annotation (unreviewed entries).

Member: tRNA 4-demethylwyosine synthase (AdoMet-dependent) (EC 4.1.3.44). Genes: LOC101940317 (A0A8C3HMX4)
  N(1)-methylguanosine(37) in tRNA(Phe) + pyruvate + S-adenosyl-L-methionine = 4-demethylwyosine(37) in tRNA(Phe) + 5'-deoxyadenosine + L-methionine + CO2 + H2O [RHEA:36347]
Member: tRNA(Phe) 7-[(3-amino-3-carboxypropyl)-4-demethylwyosine(37)-N(4)]-methyltransferase (EC 2.1.1.282). Genes: TYW3 (A0A8C3HUS0)
  4-demethyl-7-[(3S)-3-amino-3-carboxypropyl]wyosine(37) in tRNA(Phe) + S-adenosyl-L-methionine = 7-[(3S)-3-amino-3-carboxypropyl]wyosine(37) in tRNA(Phe) + S-adenosyl-L-homocysteine + H(+) [RHEA:36635]

Pathway: wybutosine-tRNA(Phe) biosynthesis (trna modification) in Chrysemys picta bellii.
